Pathway: Polyketide sugar unit biosynthesis - Methylocapsa sp. D3K7
KEGG pathway medk00523
Organism: Methylocapsa sp. D3K7 (Prokaryotes > Bacteria > Alphaproteobacteria > Methylocapsa)
Derived from the reference map by orthology, which does not show that the pathway is active here.
Class: Metabolism > Metabolism of terpenoids and polyketides

## dTDP-L-Rha biosynthesis, Glc-1P => dTDP-L-Rha (module M00793, complete in this genome)
1. D-Glucose 1-phosphate => dTDP-glucose. dTTP + D-Glucose 1-phosphate <=> Diphosphate + dTDP-glucose (R02328, EC 2.7.7.24). Catalysed by glucose-1-phosphate thymidylyltransferase: rfbA (QEV83_07345).
2. dTDP-glucose => dTDP-4-oxo-6-deoxy-D-glucose. dTDP-glucose <=> dTDP-4-oxo-6-deoxy-D-glucose + H2O (R06513, EC 4.2.1.46). Catalysed by dTDP-glucose 4,6-dehydratase: rfbB (QEV83_07355).
3. dTDP-4-oxo-6-deoxy-D-glucose <=> dTDP-4-dehydro-beta-L-rhamnose (R06514, EC 5.1.3.13). Catalysed by dTDP-4-dehydrorhamnose 3,5-epimerase: rfbC (QEV83_07360).
4. dTDP-4-dehydro-beta-L-rhamnose => dTDP-L-rhamnose. dTDP-L-rhamnose + NADP+ <=> dTDP-4-dehydro-beta-L-rhamnose + NADPH + H+ (R02777, EC 1.1.1.133). Catalysed by dTDP-4-dehydrorhamnose reductase: rfbD (QEV83_07350).

## Modules complete in this genome
  dTDP-L-Rha biosynthesis, Glc-1P => dTDP-L-Rha (M00793)
